Oxidoreductases: acting on the CH-CH group of donors (EC 1.3) in the metabolic network rhea_THEYD of Thermodesulfovibrio yellowstonii (strain ATCC 51303 / DSM 11347 / YP87)

- dihydroorotate dehydrogenase (NAD(+)): NADH + H(+) + orotate <=> NAD(+) + (S)-dihydroorotate [generic compartment 1]. Genes: THEYE_RS02700. EC 1.3.1.14
